Organism: Auxenochlorella protothecoides. Proteins placed by automatic annotation (unreviewed entries).

Other members. Genes: F751_2366 (A0A087SFZ4), F751_0867 (A0A087SHX5), F751_4322 (A0A087SSZ3), F751_5774 (A0A087SUD2)

Pathway: polypeptide chain elongation (protein biosynthesis) in Auxenochlorella protothecoides.
